Organism: Glycine max
Source: MapMan bin assignment (MapMan store resource 533)

Genes assigned to this bin (2):
- LOC100787703 (protein RNA-directed DNA methylation 3)
- LOC100818587 (protein RNA-directed DNA methylation 3)

MapMan bin: Chromatin organisation > DNA methylation > RNA-directed DNA methylation (RdDM) pathway > RNA polymerase-V auxiliary factor (KTF1/SPT5L)
Identifier: 12.5.1.4
Parent bin: Chromatin organisation > DNA methylation > RNA-directed DNA methylation (RdDM) pathway
